Peptidoglycan biosynthesis - Thermodesulfovibrio autotrophicus
KEGG pathway taut00550
Organism: Thermodesulfovibrio autotrophicus (Prokaryotes > Bacteria > Nitrospirota > Thermodesulfovibrio)
The steps and any description are KEGG's general ones. This genome's genes are matched to them by orthology.
Class: Metabolism > Glycan biosynthesis and metabolism

Peptidoglycan is a macromolecule made of long aminosugar strands cross-linked by short peptides. It forms the cell wall in bacteria surrounding the cytoplasmic membrane. The glycan strands are typically comprised of repeating N-acetylglucosamine (GlcNAc) and N-acetylmuramic acid (MurNAc) disaccharides. Each MurNAc is linked to a peptide of three to five amino acid residues. Disaccharide subunits are first assembled on the cytoplasmic side of the bacterial membrane on a polyisoprenoid anchor (lipid I and II). Polymerization of disaccharide subunits by transglycosylases and cross-linking of glycan strands by transpeptidases occur on the other side of the membrane. Bacterial cell wall biosynthesis inhibitors form a major class of antibiotics.

Reactions:
- UDP-N-acetyl-alpha-D-glucosamine => UDP-N-acetyl-3-(1-carboxyvinyl)-D-glucosamine. Phosphoenolpyruvate + UDP-N-acetyl-alpha-D-glucosamine <=> UDP-N-acetyl-3-(1-carboxyvinyl)-D-glucosamine + Orthophosphate (R00660, EC 2.5.1.7). Catalysed by UDP-N-acetylglucosamine 1-carboxyvinyltransferase: murA (V4D30_03285).
- UDP-N-acetyl-3-(1-carboxyvinyl)-D-glucosamine => UDP-N-acetylmuramate. UDP-N-acetylmuramate + NAD+ <=> UDP-N-acetyl-3-(1-carboxyvinyl)-D-glucosamine + NADH + H+ (R03191, EC 1.3.1.98). Catalysed by UDP-N-acetylmuramate dehydrogenase: murB (V4D30_04450).
- UDP-N-acetylmuramate => UDP-N-acetylmuramoyl-L-alanine. ATP + UDP-N-acetylmuramate + L-Alanine <=> ADP + Orthophosphate + UDP-N-acetylmuramoyl-L-alanine (R03193, EC 6.3.2.8). Catalysed by UDP-N-acetylmuramate--alanine ligase: murC (V4D30_04455).
- UDP-N-acetylmuramoyl-L-alanine => UDP-N-acetylmuramoyl-L-alanyl-D-glutamate. ATP + UDP-N-acetylmuramoyl-L-alanine + D-Glutamate <=> ADP + Orthophosphate + UDP-N-acetylmuramoyl-L-alanyl-D-glutamate (R02783, EC 6.3.2.9). Catalysed by UDP-N-acetylmuramoylalanine--D-glutamate ligase: murD (V4D30_04470).
- UDP-N-acetylmuramoyl-L-alanyl-gamma-D-glutamyl-L-lysine + D-Alanyl-D-alanine => UDPMurNAc(oyl-L-Ala-D-gamma-Glu-L-Lys-D-Ala-D-Ala). ATP + UDP-N-acetylmuramoyl-L-alanyl-gamma-D-glutamyl-L-lysine + D-Alanyl-D-alanine <=> ADP + Orthophosphate + UDPMurNAc(oyl-L-Ala-D-gamma-Glu-L-Lys-D-Ala-D-Ala) (R04573, EC 6.3.2.10). Catalysed by UDP-N-acetylmuramoyl-tripeptide--D-alanyl-D-alanine ligase: murF (V4D30_04485).
- UDPMurNAc(oyl-L-Ala-D-gamma-Glu-L-Lys-D-Ala-D-Ala) + di-trans,poly-cis-Undecaprenyl phosphate => MurAc(oyl-L-Ala-D-gamma-Glu-L-Lys-D-Ala-D-Ala)-diphospho-undecaprenol. UDPMurNAc(oyl-L-Ala-D-gamma-Glu-L-Lys-D-Ala-D-Ala) + di-trans,poly-cis-Undecaprenyl phosphate <=> UMP + MurAc(oyl-L-Ala-D-gamma-Glu-L-Lys-D-Ala-D-Ala)-diphospho-undecaprenol (R05629, EC 2.7.8.13). Catalysed by phospho-N-acetylmuramoyl-pentapeptide-transferase: mraY (V4D30_04480).
- MurAc(oyl-L-Ala-D-gamma-Glu-L-Lys-D-Ala-D-Ala)-diphospho-undecaprenol => Undecaprenyl-diphospho-N-acetylmuramoyl-(N-acetylglucosamine)-L-alanyl-gamma-D-glutamyl-L-lysyl-D-alanyl-D-alanine. MurAc(oyl-L-Ala-D-gamma-Glu-L-Lys-D-Ala-D-Ala)-diphospho-undecaprenol + UDP-N-acetyl-alpha-D-glucosamine <=> Undecaprenyl-diphospho-N-acetylmuramoyl-(N-acetylglucosamine)-L-alanyl-gamma-D-glutamyl-L-lysyl-D-alanyl-D-alanine + UDP (R05662, EC 2.4.1.227). Catalysed by UDP-N-acetylglucosamine--N-acetylmuramyl-(pentapeptide) pyrophosphoryl-undecaprenol N-acetylglucosamine transferase: murG (V4D30_04460).
- UDP-N-acetylmuramoyl-L-alanyl-D-glutamate => UDP-N-acetylmuramoyl-L-alanyl-gamma-D-glutamyl-meso-2,6-diaminopimelate. ATP + UDP-N-acetylmuramoyl-L-alanyl-D-glutamate + meso-2,6-Diaminoheptanedioate <=> ADP + Orthophosphate + UDP-N-acetylmuramoyl-L-alanyl-gamma-D-glutamyl-meso-2,6-diaminopimelate (R02788, EC 6.3.2.13). Catalysed by UDP-N-acetylmuramoyl-L-alanyl-D-glutamate--2,6-diaminopimelate ligase: V4D30_04490.
- UDP-N-acetylmuramoyl-L-alanyl-gamma-D-glutamyl-meso-2,6-diaminopimelate + D-Alanyl-D-alanine => UDP-N-acetylmuramoyl-L-alanyl-D-glutamyl-6-carboxy-L-lysyl-D-alanyl-D-alanine. ATP + UDP-N-acetylmuramoyl-L-alanyl-gamma-D-glutamyl-meso-2,6-diaminopimelate + D-Alanyl-D-alanine <=> ADP + Orthophosphate + UDP-N-acetylmuramoyl-L-alanyl-D-glutamyl-6-carboxy-L-lysyl-D-alanyl-D-alanine (R04617, EC 6.3.2.10). Catalysed by UDP-N-acetylmuramoyl-tripeptide--D-alanyl-D-alanine ligase: murF.
- UDP-N-acetylmuramoyl-L-alanyl-D-glutamyl-6-carboxy-L-lysyl-D-alanyl-D-alanine + di-trans,poly-cis-Undecaprenyl phosphate => Undecaprenyl-diphospho-N-acetylmuramoyl-L-alanyl-D-glutamyl-meso-2,6-diaminopimeloyl-D-alanyl-D-alanine. UDP-N-acetylmuramoyl-L-alanyl-D-glutamyl-6-carboxy-L-lysyl-D-alanyl-D-alanine + di-trans,poly-cis-Undecaprenyl phosphate <=> UMP + Undecaprenyl-diphospho-N-acetylmuramoyl-L-alanyl-D-glutamyl-meso-2,6-diaminopimeloyl-D-alanyl-D-alanine (R05630, EC 2.7.8.13). Catalysed by phospho-N-acetylmuramoyl-pentapeptide-transferase: mraY.
- Undecaprenyl-diphospho-N-acetylmuramoyl-L-alanyl-D-glutamyl-meso-2,6-diaminopimeloyl-D-alanyl-D-alanine => Undecaprenyl-diphospho-N-acetylmuramoyl-(N-acetylglucosamine)-L-alanyl-D-glutamyl-meso-2,6-diaminopimeloyl-D-alanyl-D-alanine. Undecaprenyl-diphospho-N-acetylmuramoyl-L-alanyl-D-glutamyl-meso-2,6-diaminopimeloyl-D-alanyl-D-alanine + UDP-N-acetyl-alpha-D-glucosamine <=> Undecaprenyl-diphospho-N-acetylmuramoyl-(N-acetylglucosamine)-L-alanyl-D-glutamyl-meso-2,6-diaminopimeloyl-D-alanyl-D-alanine + UDP (R05032, EC 2.4.1.227). Catalysed by UDP-N-acetylglucosamine--N-acetylmuramyl-(pentapeptide) pyrophosphoryl-undecaprenol N-acetylglucosamine transferase: murG.
- UDP-N-acetyl-3-(1-carboxyvinyl)-D-glucosamine => UDP-N-acetylmuramate. UDP-N-acetylmuramate + NADP+ <=> UDP-N-acetyl-3-(1-carboxyvinyl)-D-glucosamine + NADPH + H+ (R03192, EC 1.3.1.98). Catalysed by UDP-N-acetylmuramate dehydrogenase: murB.
- D-Alanine <=> D-Alanyl-D-alanine. ATP + 2 D-Alanine <=> ADP + Orthophosphate + D-Alanyl-D-alanine (R01150, EC 6.3.2.4). Catalysed by D-alanine-D-alanine ligase: V4D30_04445.
- trans,trans-Farnesyl diphosphate => di-trans,poly-cis-Undecaprenyl diphosphate. trans,trans-Farnesyl diphosphate + 8 Isopentenyl diphosphate <=> di-trans,poly-cis-Undecaprenyl diphosphate + 8 Diphosphate (R06447, EC 2.5.1.31). Catalysed by undecaprenyl diphosphate synthase: V4D30_06955.
- di-trans,poly-cis-Undecaprenyl diphosphate => di-trans,poly-cis-Undecaprenyl phosphate. di-trans,poly-cis-Undecaprenyl diphosphate + H2O <=> di-trans,poly-cis-Undecaprenyl phosphate + Orthophosphate (R05627, EC 3.6.1.27). Catalysed by undecaprenyl-diphosphatase: V4D30_05455.

Other genes on the map:
- mtgA (V4D30_08365): (GenBank) monofunctional biosynthetic peptidoglycan transglycosylase [K03814; EC 2.4.99.28]
- V4D30_00630: PBP1A family penicillin-binding protein [K05366; EC 2.4.99.28, 3.4.16.4]
- ftsW (V4D30_04465): (GenBank) putative lipid II flippase FtsW [K03588; EC 2.4.99.28]
- rodA (V4D30_05965): (GenBank) rod shape-determining protein RodA [K05837; EC 2.4.99.28]
- mrdA (V4D30_05960): (GenBank) penicillin-binding protein 2 [K05515; EC 3.4.16.4]
- V4D30_04495: penicillin-binding protein 2 [K03587; EC 3.4.16.4]
- V4D30_04475: D-alanyl-D-alanine carboxypeptidase family protein [K07258; EC 3.4.16.4]
